# Protein homeostasis > proteolysis > cysteine-type peptidase activities > C26-class gamma-glutamyl peptidase

Organism: Setaria viridis
Source: MapMan bin assignment (PLAZA 5.0)

Genes assigned to this bin (5):
LOC117838578, LOC117841738, LOC117844244, LOC117845678, LOC117864371

Identifier: 19.4.1.5
Parent bin: Protein homeostasis > proteolysis > cysteine-type peptidase activities
